Minicystis-rosea (paromita98/RECONSTRUCTION-OF-GENOME-SCALE-METABOLIC-MODEL): methylerythritol phosphate pathway I
Organism: Minicystis rosea
3 reactions and 1 gene.

- Isopentenyldiphosphate ⇌ DMAPP in the cytosol. Isopentenyl-diphosphate delta3-delta2-isomerase (EC 5.3.3.2), encoded by NZ_CP016211_1_14547627_14548490. KEGG R01123; MetaNetX MNXR100796.
- Pyruvate + H+ + Glyceraldehyde3-phosphate → CO2 + 1-deoxy-D-xylulose5-phosphate in the cytosol. 1-Deoxy-D-xylulose-5-phosphate pyruvate-lyase (carboxylating) (EC 2.2.1.7, 4.1.3.37), no gene assigned. KEGG R05636; MetaNetX MNXR97831.
- Isopentenyl phosphate ⇌ DMAP in the cytosol. Isopentenyl phosphate isomerase (EC 5.3.3.2), encoded by NZ_CP016211_1_14547627_14548490.